UMP biosynthesis via de novo pathway in Aliiroseovarius sediminilitoris

Class: Pyrimidine metabolism. Proteins placed by automatic annotation (unreviewed entries).

Sub-pathway: (S)-dihydroorotate from bicarbonate
Step 1 of 3: carbamoyl-phosphate synthase (glutamine-hydrolyzing) (EC 6.3.5.5); glutaminase (EC 3.5.1.2). Genes: carA (SAMN05444851_2719, A0A1I0QPG8)
  hydrogencarbonate + L-glutamine + 2 ATP + H2O = carbamoyl phosphate + L-glutamate + 2 ADP + phosphate + 2 H(+) [RHEA:18633]
  L-glutamine + H2O = L-glutamate + NH4(+) [RHEA:15889]
Step 1 of 3: carbamoyl-phosphate synthase (glutamine-hydrolyzing) (EC 6.3.5.5); carbamoyl-phosphate synthase (ammonia) (EC 6.3.4.16). Genes: carB (SAMN05444851_2823, A0A1I0QQS5)
  hydrogencarbonate + L-glutamine + 2 ATP + H2O = carbamoyl phosphate + L-glutamate + 2 ADP + phosphate + 2 H(+) [RHEA:18633]
  hydrogencarbonate + NH4(+) + 2 ATP = carbamoyl phosphate + 2 ADP + phosphate + 2 H(+) [RHEA:18029]
Step 2 of 3: aspartate carbamoyltransferase (EC 2.1.3.2). Genes: pyrB (SAMN05444851_2894, A0A1I0QSN1)
  carbamoyl phosphate + L-aspartate = N-carbamoyl-L-aspartate + phosphate + H(+) [RHEA:20013]
Step 3 of 3: dihydroorotase (EC 3.5.2.3). Genes: pyrC (SAMN05444851_2524, A0A1I0QFS6)
  (S)-dihydroorotate + H2O = N-carbamoyl-L-aspartate + H(+) [RHEA:24296]

Sub-pathway: orotate from (S)-dihydroorotate (quinone route)
Step 1 of 1: dihydroorotate dehydrogenase (quinone) (EC 1.3.5.2). Genes: pyrD (SAMN05444851_2453, A0A1I0QD90)
  (S)-dihydroorotate + a quinone = orotate + a quinol [RHEA:30187]

Sub-pathway: UMP from orotate
Step 1 of 2: orotate phosphoribosyltransferase (EC 2.4.2.10). Genes: pyrE (SAMN05444851_2525, A0A1I0QH54)
  orotidine 5'-phosphate + diphosphate = orotate + 5-phospho-alpha-D-ribose 1-diphosphate [RHEA:10380]
Step 2 of 2: orotidine-5'-phosphate decarboxylase (EC 4.1.1.23). Genes: pyrF (SAMN05444851_0007, A0A1I0MG47)
  orotidine 5'-phosphate + H(+) = UMP + CO2 [RHEA:11596]
